Organism: Oryza brachyantha
Source: MapMan bin assignment (PLAZA 5.0)

Genes assigned to this bin (3):
- OB02G35240
- LOC102720992 (protein REVEILLE 6-like)
- LOC102707128 (protein REVEILLE 6-like)

MapMan bin: Multi-process regulation > circadian clock system > evening element regulation > clock factor (REVEILLE)
Identifier: 27.1.6.2
Parent bin: Multi-process regulation > circadian clock system > evening element regulation
